Sucrose metabolism in Actinidia rufa

Class: Glycan biosynthesis. Proteins placed by automatic annotation (unreviewed entries).

Other members. Genes: Acr_04g0002480 (A0A7J0EGK4), Acr_04g0002470 (A0A7J0EHY3), Acr_04g0006700 (A0A7J0EI22), Acr_11g0012220 (A0A7J0FEQ7), Acr_21g0007020 (A0A7J0GH08)
